Gut microbiome atlas model msp_0290: Streptomycin biosynthesis
Organism: Anaeromassilibacillus sp. Marseille-P3876 (metagenomic species pangenome msp_0290)
5 reactions.
The model file names no subsystems; reactions are grouped by the subsystem or pathway that their identifiers have in BiGG, VMH, KEGG or MetaCyc, so a group may be only a fragment of its pathway.

1. ATP:D-glucose 6-phosphotransferase (rxn00216), EC 2.7.1.1, 2.7.1.2
   ATP + D-Glucose => ADP + D-glucose-6-phosphate  (cytosol)

2. myo-Inositol:NAD+ 2-oxidoreductase (rxn00879), EC 1.1.1.18
   NADH + H+ + 2-Inosose => NAD + L-Inositol  (cytosol)

3. 1D-myo-Inositol 3-phosphate phosphahydrolase (rxn00883), EC 3.1.3.25
   H2O + Inositol 3-phosphate => Phosphate + H+ + L-Inositol  (cytosol)

4. dTTP:alpha-D-glucose-1-phosphate thymidylyltransferase (rxn01675), EC 2.7.7.24, 2.7.7.33
   Glucose-1-phosphate + TTP <=> PPi + dTDPglucose  (cytosol)

5. dTDPglucose 4,6-hydro-lyase (rxn01997), EC 4.2.1.46
   dTDPglucose => H2O + dTDP-4-oxo-6-deoxy-D-glucose  (cytosol)